Proteasomal Pup-dependent pathway in Thermomonospora curvata DSM 43183

Class: Protein degradation. Proteins placed by automatic annotation (unreviewed entries).

Other members. Genes: pup (Tcur_2309, D1A2S7)
